UMP biosynthesis via salvage pathway in Nonomuraea phyllanthi

Class: Pyrimidine metabolism. Proteins placed by automatic annotation (unreviewed entries).

Sub-pathway: UMP from uracil
Step 1 of 1: uracil phosphoribosyltransferase (EC 2.4.2.9). Genes: upp (FH608_006825, A0A5C4WSA2)
  UMP + diphosphate = 5-phospho-alpha-D-ribose 1-diphosphate + uracil [RHEA:13017]
